A KEGG organism pathway
Organism: Leptotrichia trevisanii (Prokaryotes > Bacteria > Fusobacteriota > Leptotrichia)
Genes are placed on KEGG's reference pathway by orthology. The organism may not use every step.
Only part of this genome's gene assignments is listed here.

[Genes]
  JMUB4039_1039: inorganic pyrophosphatase [K01507; EC 3.6.1.1]
  JMUB4039_1689: ATP synthase F0 subunit alpha [K02108]
  JMUB4039_1685: ATP synthase F1 subunit alpha [K02111; EC 7.1.2.2, 7.2.2.1]
  JMUB4039_1683: F0F1 ATP synthase subunit beta [K02112; EC 7.1.2.2, 7.2.2.1]
  JMUB4039_1684: ATP synthase F1 subunit gamma [K02115]
  JMUB4039_1093: vacuolar ATP synthase subunit A [K02117; EC 7.1.2.2, 7.2.2.1]
  JMUB4039_1095: vacuolar ATP synthase subunit D [K02120]
  JMUB4039_1090: vacuolar ATP synthase subunit E [K02121]
  ppaC (JMUB4039_0572): manganese-dependent inorganic pyrophosphatase [K15986; EC 3.6.1.1]

Name of this pathway: Oxidative phosphorylation - Leptotrichia trevisanii
KEGG pathway lte00190
Class: Metabolism > Energy metabolism

[Modules complete in this genome]
  F-type ATPase, prokaryotes and chloroplasts (M00157)
  V/A-type ATPase, prokaryotes (M00159)
